# KEGG_UBIQUITIN_CARBOXYL-TERMINAL_HYDROLASE_5/13

Organism: Populus trichocarpa
Source: PlantGSEA

ubiquitin carboxyl-terminal hydrolase 5/13

Genes (2):
Potri.001G408800, Potri.011G125800
